Terpenoid backbone biosynthesis - Caldicellulosiruptor hydrothermalis
KEGG pathway chd00900
Organism: Caldicellulosiruptor hydrothermalis (Prokaryotes > Bacteria > other Bacillota > Caldicellulosiruptor)
The steps and any description are KEGG's general ones. This genome's genes are matched to them by orthology.
Class: Metabolism > Metabolism of terpenoids and polyketides

Terpenoids, also known as isoprenoids, are a large class of natural products consisting of isoprene (C5) units. There are two biosynthetic pathways, the mevalonate pathway and the non-mevalonate pathway or the MEP/DOXP pathway, for the terpenoid building blocks: isopentenyl diphosphate (IPP) and dimethylallyl diphosphate (DMAPP). The action of prenyltransferases then generates higher-order building blocks: geranyl diphosphate (GPP), farsenyl diphosphate (FPP), and geranylgeranyl diphosphate (GGPP), which are the precursors of monoterpenoids (C10), sesquiterpenoids (C15), and diterpenoids (C20), respectively. Condensation of these building blocks gives rise to the precursors of sterols (C30) and carotenoids (C40). The MEP/DOXP pathway is absent in higher animals and fungi, but in green plants the MEP/DOXP and mevalonate pathways co-exist in separate cellular compartments. The MEP/DOXP pathway, operating in the plastids, is responsible for the formation of essential oil monoterpenes and linalyl acetate, some sesquiterpenes, diterpenes, and carotenoids and phytol. The mevalonate pathway, operating in the cytosol, gives rise to triterpenes, sterols, and most sesquiterpenes.

C5 isoprenoid biosynthesis, non-mevalonate pathway (module M00096, partly present):
Step 1: D-Glyceraldehyde 3-phosphate + Pyruvate <=> 1-Deoxy-D-xylulose 5-phosphate. Pyruvate + D-Glyceraldehyde 3-phosphate <=> 1-Deoxy-D-xylulose 5-phosphate + CO2 (R05636, EC 2.2.1.7). Catalysed by 1-deoxy-D-xylulose-5-phosphate synthase: Calhy_1438.
Step 2: 1-Deoxy-D-xylulose 5-phosphate => 2-C-Methyl-D-erythritol 4-phosphate. 2-C-Methyl-D-erythritol 4-phosphate + NADP+ <=> 1-Deoxy-D-xylulose 5-phosphate + NADPH + H+ (R05688, EC 1.1.1.267). Catalysed by 1-deoxy-D-xylulose-5-phosphate reductoisomerase: Calhy_0936.
Step 3: 2-C-Methyl-D-erythritol 4-phosphate => 4-(Cytidine 5'-diphospho)-2-C-methyl-D-erythritol. 2-C-Methyl-D-erythritol 4-phosphate + CTP <=> 4-(Cytidine 5'-diphospho)-2-C-methyl-D-erythritol + Diphosphate (R05633, EC 2.7.7.60). Catalysed by 2-C-methyl-D-erythritol 4-phosphate cytidylyltransferase: Calhy_1215.
Step 4: 4-(Cytidine 5'-diphospho)-2-C-methyl-D-erythritol => 2-Phospho-4-(cytidine 5'-diphospho)-2-C-methyl-D-erythritol. 4-(Cytidine 5'-diphospho)-2-C-methyl-D-erythritol + ATP <=> 2-Phospho-4-(cytidine 5'-diphospho)-2-C-methyl-D-erythritol + ADP (R05634, EC 2.7.1.148). Catalysed by 4-diphosphocytidyl-2-C-methyl-D-erythritol kinase: Calhy_1199.
Step 5: 2-Phospho-4-(cytidine 5'-diphospho)-2-C-methyl-D-erythritol => 2-C-Methyl-D-erythritol 2,4-cyclodiphosphate. 2-Phospho-4-(cytidine 5'-diphospho)-2-C-methyl-D-erythritol <=> 2-C-Methyl-D-erythritol 2,4-cyclodiphosphate + CMP (R05637, EC 4.6.1.12). Catalysed by 2-C-methyl-D-erythritol 2,4-cyclodiphosphate synthase: Calhy_1597.
Step 6: 2-C-Methyl-D-erythritol 2,4-cyclodiphosphate => 1-Hydroxy-2-methyl-2-butenyl 4-diphosphate. 2-C-Methyl-D-erythritol 2,4-cyclodiphosphate + 2 Reduced ferredoxin <=> 1-Hydroxy-2-methyl-2-butenyl 4-diphosphate + H2O + 2 Oxidized ferredoxin (R08689, EC 1.17.7.1). Catalysed by (E)-4-hydroxy-3-methylbut-2-enyl-diphosphate synthase: Calhy_0938. Alternatively: 1-Hydroxy-2-methyl-2-butenyl 4-diphosphate + H2O + Oxidized flavodoxin <=> 2-C-Methyl-D-erythritol 2,4-cyclodiphosphate + Reduced flavodoxin (R10859, EC 1.17.7.3). Catalysed by (E)-4-hydroxy-3-methylbut-2-enyl-diphosphate synthase: Calhy_0938.
Step 7: 1-Hydroxy-2-methyl-2-butenyl 4-diphosphate => Isopentenyl diphosphate. Reaction R05884. No gene is listed for this step.
Step 8: Isopentenyl diphosphate <=> Dimethylallyl diphosphate. Reaction R01123. No gene is listed for this step.

C10-C20 isoprenoid biosynthesis, bacteria (module M00364, partly present):
Step 1: Dimethylallyl diphosphate + Isopentenyl diphosphate => Geranyl diphosphate. Dimethylallyl diphosphate + Isopentenyl diphosphate <=> Diphosphate + Geranyl diphosphate (R01658, EC 2.5.1.1). Catalysed by geranylgeranyl diphosphate synthase, type II: Calhy_1726.
Step 2: Geranyl diphosphate + Isopentenyl diphosphate => trans,trans-Farnesyl diphosphate. Geranyl diphosphate + Isopentenyl diphosphate <=> Diphosphate + trans,trans-Farnesyl diphosphate (R02003, EC 2.5.1.10). Catalysed by geranylgeranyl diphosphate synthase, type II: Calhy_1726.
Step 3: trans,trans-Farnesyl diphosphate + Isopentenyl diphosphate => Geranylgeranyl diphosphate. trans,trans-Farnesyl diphosphate + Isopentenyl diphosphate <=> Diphosphate + Geranylgeranyl diphosphate (R02061, EC 2.5.1.29). Catalysed by geranylgeranyl diphosphate synthase, type II: Calhy_1726.

Further reactions:
  trans,trans-Farnesyl diphosphate => di-trans,poly-cis-Undecaprenyl diphosphate. trans,trans-Farnesyl diphosphate + 8 Isopentenyl diphosphate <=> di-trans,poly-cis-Undecaprenyl diphosphate + 8 Diphosphate (R06447, EC 2.5.1.31). Catalysed by undecaprenyl diphosphate synthase: Calhy_0934.
  S-Farnesyl protein => Protein C-terminal S-farnesyl-L-cysteine. S-Farnesyl protein + H2O <=> Protein C-terminal S-farnesyl-L-cysteine + Peptide (R09845, EC 3.4.24.84). Catalysed by STE24 endopeptidase: Calhy_1140.

Compounds on the reference map, across all species:
Pyruvate; Acetyl-CoA; D-Glyceraldehyde 3-phosphate; Isopentenyl diphosphate; Dimethylallyl diphosphate; Acetoacetyl-CoA; Geranyl diphosphate; Geranylgeranyl diphosphate; (S)-3-Hydroxy-3-methylglutaryl-CoA; (R)-Mevalonate; trans,trans-Farnesyl diphosphate; (R)-5-Phosphomevalonate; (2E,6E)-Farnesol; (R)-5-Diphosphomevalonate; all-trans-Hexaprenyl diphosphate; cis-1,4-Polyisoprene; 2-trans,6-trans-Farnesal; all-trans-Nonaprenyl diphosphate; all-trans-Octaprenyl diphosphate; all-trans-Heptaprenyl diphosphate; Protein C-terminal S-farnesyl-L-cysteine; di-trans,poly-cis-Undecaprenyl diphosphate; Protein C-terminal S-farnesyl-L-cysteine methyl ester; Phytyl diphosphate; ditrans,polycis-Polyprenyl diphosphate; Polyprenol; 2-C-Methyl-D-erythritol 4-phosphate; 4-(Cytidine 5'-diphospho)-2-C-methyl-D-erythritol; 2-Phospho-4-(cytidine 5'-diphospho)-2-C-methyl-D-erythritol; 1-Deoxy-D-xylulose 5-phosphate; 2-C-Methyl-D-erythritol 2,4-cyclodiphosphate; 1-Hydroxy-2-methyl-2-butenyl 4-diphosphate; Isoprene; 2-cis,6-trans-Farnesyl diphosphate; all-trans-Decaprenyl diphosphate; trans,octacis-Decaprenyl diphosphate; Farnesylcysteine; 2-cis,6-cis-Farnesyl diphosphate; tritrans,heptacis-Undecaprenyl diphosphate; trans,polycis-Polyprenyl diphosphate; S-Farnesyl protein; trans,trans-Farnesyl phosphate; Isopentenyl phosphate; (R)-Mevalonate 3-phosphate; (R)-Mevalonate 3,5-bisphosphate; trans-Anhydromevalonate 5-phosphate

Related pathways:
  Glycolysis / Gluconeogenesis; Cysteine and methionine metabolism
